Oxidoreductases: acting on NADH or NADPH (EC 1.6) in the metabolic network seed_Opt83333_1 of Escherichia coli (strain K12)

- quinone reductase (rxn08976): NADH + H(+) + 2-demethylmenaquinone-8 => NAD(+) + 2-demethylmenaquinol-8 [cytoplasm]. Genes: peg.1094. EC 1.6.5.2
- NADPH:NAD+ oxidoreductase (rxn00083): NADH + NADP(+) <=> NAD(+) + NADPH [cytoplasm]. Genes: (peg.1588 and peg.1589) or peg.3882. EC 1.6.1.1
- NADH dehydrogenase (menaquinone-8 & 0 protons) (rxn08971): NADH + menaquinone-8 + H(+) => NAD(+) + menaquinol-8 [cytoplasm]. Genes: peg.1094. EC 1.6.5.3
- dihydronicotinamide adenine dinucleotide-coenzyme Q reductase (rxn08975): NADH + ubiquinone-8 + H(+) => ubiquinol-8 + NAD(+) [cytoplasm]. Genes: peg.1094. EC 1.6.5.9
